L-proline degradation into L-glutamate in Shewanella hanedai

Class: Amino-acid degradation. Proteins placed by automatic annotation (unreviewed entries).

Sub-pathway: L-glutamate from L-proline
Step 2 of 2: L-glutamate gamma-semialdehyde dehydrogenase (EC 1.2.1.88); proline dehydrogenase (EC 1.5.5.2). Genes: putA (FN961_01020, A0A553JUV9)
  L-glutamate 5-semialdehyde + NAD(+) + H2O = L-glutamate + NADH + 2 H(+) [RHEA:30235]
  L-proline + a quinone = (S)-1-pyrroline-5-carboxylate + a quinol + H(+) [RHEA:23784]
